Chromatin organisation > histone chaperone activities > FACT histone chaperone complex > component SPT16
Secale cereale, MapMan bin assignment (PLAZA 5.0)

Identifier: 12.2.2.1
Parent bin: Chromatin organisation > histone chaperone activities > FACT histone chaperone complex

Genes assigned to this bin (2):
- GWHGASIY005852
- GWHGASIY020878
